# Chromatin organisation > post-translational histone modification > histone deacetylation > HD1 histone deacetylase family > class-I histone deacetylase activities > HDA9-PWR deacetylation complex > component HOS15

Organism: Setaria viridis
Source: MapMan bin assignment (PLAZA 5.0)

Genes assigned to this bin (1):
- LOC117862507 (WD40 repeat-containing protein HOS15)

Identifier: 12.3.2.1.1.1.3
Parent bin: Chromatin organisation > post-translational histone modification > histone deacetylation > HD1 histone deacetylase family > class-I histone deacetylase activities > HDA9-PWR deacetylation complex
